Pathway: Lysine biosynthesis - Vibrio splendidus
KEGG pathway vsl00300
Organism: Vibrio splendidus (Prokaryotes > Bacteria > other Gammaproteobacteria > Vibrio)
The steps and any description are KEGG's general ones. This genome's genes are matched to them by orthology.
Class: Metabolism > Amino acid metabolism

## Lysine biosynthesis, succinyl-DAP pathway, aspartate => lysine (module M00016, complete in this genome)
1. L-Aspartate => 4-Phospho-L-aspartate. ATP + L-Aspartate <=> ADP + 4-Phospho-L-aspartate (R00480, EC 2.7.2.4). Catalysed by aspartate kinase: lysC (LTQ54_07125), LTQ54_11285, LTQ54_16345; bifunctional aspartokinase / homoserine dehydrogenase 1: thrA (LTQ54_06310); bifunctional aspartokinase / homoserine dehydrogenase 2: LTQ54_09960.
2. 4-Phospho-L-aspartate => L-Aspartate 4-semialdehyde. L-Aspartate 4-semialdehyde + Orthophosphate + NADP+ <=> 4-Phospho-L-aspartate + NADPH + H+ (R02291, EC 1.2.1.11). Catalysed by aspartate-semialdehyde dehydrogenase: LTQ54_13295, asd (LTQ54_13555).
3. L-Aspartate 4-semialdehyde => (2S,4S)-4-Hydroxy-2,3,4,5-tetrahydrodipicolinate. L-Aspartate 4-semialdehyde + Pyruvate <=> (2S,4S)-4-Hydroxy-2,3,4,5-tetrahydrodipicolinate + H2O (R10147, EC 4.3.3.7). Catalysed by 4-hydroxy-tetrahydrodipicolinate synthase: dapA (LTQ54_12760).
4. (2S,4S)-4-Hydroxy-2,3,4,5-tetrahydrodipicolinate => 2,3,4,5-Tetrahydrodipicolinate. 2,3,4,5-Tetrahydrodipicolinate + NAD+ + H2O <=> (2S,4S)-4-Hydroxy-2,3,4,5-tetrahydrodipicolinate + NADH + H+ (R04198, EC 1.17.1.8). Catalysed by 4-hydroxy-tetrahydrodipicolinate reductase: dapB (LTQ54_06420). Alternatively: 2,3,4,5-Tetrahydrodipicolinate + NADP+ + H2O <=> (2S,4S)-4-Hydroxy-2,3,4,5-tetrahydrodipicolinate + NADPH + H+ (R04199, EC 1.17.1.8). Catalysed by 4-hydroxy-tetrahydrodipicolinate reductase: dapB.
5. 2,3,4,5-Tetrahydrodipicolinate => N-Succinyl-2-L-amino-6-oxoheptanedioate. Succinyl-CoA + 2,3,4,5-Tetrahydrodipicolinate + H2O <=> CoA + N-Succinyl-2-L-amino-6-oxoheptanedioate (R04365, EC 2.3.1.117). Catalysed by 2,3,4,5-tetrahydropyridine-2,6-dicarboxylate N-succinyltransferase: dapD (LTQ54_05455).
6. N-Succinyl-2-L-amino-6-oxoheptanedioate <=> N-Succinyl-LL-2,6-diaminoheptanedioate. N-Succinyl-LL-2,6-diaminoheptanedioate + 2-Oxoglutarate <=> N-Succinyl-2-L-amino-6-oxoheptanedioate + L-Glutamate (R04475, EC 2.6.1.17). Catalysed by acetylornithine/N-succinyldiaminopimelate aminotransferase: LTQ54_10125.
7. N-Succinyl-LL-2,6-diaminoheptanedioate => LL-2,6-Diaminoheptanedioate. N-Succinyl-LL-2,6-diaminoheptanedioate + H2O <=> Succinate + LL-2,6-Diaminoheptanedioate (R02734, EC 3.5.1.18). Catalysed by succinyl-diaminopimelate desuccinylase: dapE (LTQ54_12780).
8. LL-2,6-Diaminoheptanedioate <=> meso-2,6-Diaminoheptanedioate (R02735, EC 5.1.1.7). Catalysed by diaminopimelate epimerase: dapF (LTQ54_09215).
9. meso-2,6-Diaminoheptanedioate => L-Lysine. meso-2,6-Diaminoheptanedioate <=> L-Lysine + CO2 (R00451, EC 4.1.1.20). Catalysed by diaminopimelate decarboxylase: lysA (LTQ54_09210).

## Further reactions
- 2-Oxoadipate <=> L-2-Aminoadipate. L-2-Aminoadipate + 2-Oxoglutarate <=> 2-Oxoadipate + L-Glutamate (R01939, EC 2.6.1.39). Catalysed by 2-aminoadipate transaminase: LTQ54_17435.
- meso-2,6-Diaminoheptanedioate => UDP-N-acetylmuramoyl-L-alanyl-gamma-D-glutamyl-meso-2,6-diaminopimelate. ATP + UDP-N-acetylmuramoyl-L-alanyl-D-glutamate + meso-2,6-Diaminoheptanedioate <=> ADP + Orthophosphate + UDP-N-acetylmuramoyl-L-alanyl-gamma-D-glutamyl-meso-2,6-diaminopimelate (R02788, EC 6.3.2.13). Catalysed by UDP-N-acetylmuramoyl-L-alanyl-D-glutamate--2,6-diaminopimelate ligase: murE (LTQ54_06485).
- UDP-N-acetylmuramoyl-L-alanyl-gamma-D-glutamyl-meso-2,6-diaminopimelate => UDP-N-acetylmuramoyl-L-alanyl-D-glutamyl-6-carboxy-L-lysyl-D-alanyl-D-alanine. ATP + UDP-N-acetylmuramoyl-L-alanyl-gamma-D-glutamyl-meso-2,6-diaminopimelate + D-Alanyl-D-alanine <=> ADP + Orthophosphate + UDP-N-acetylmuramoyl-L-alanyl-D-glutamyl-6-carboxy-L-lysyl-D-alanyl-D-alanine (R04617, EC 6.3.2.10). Catalysed by UDP-N-acetylmuramoyl-tripeptide--D-alanyl-D-alanine ligase: murF (LTQ54_06480).
- L-Homoserine <=> L-Aspartate 4-semialdehyde. L-Homoserine + NAD+ <=> L-Aspartate 4-semialdehyde + NADH + H+ (R01773, EC 1.1.1.3). Catalysed by bifunctional aspartokinase / homoserine dehydrogenase 1: thrA; bifunctional aspartokinase / homoserine dehydrogenase 2: LTQ54_09960.
- L-Homoserine <=> L-Aspartate 4-semialdehyde. L-Homoserine + NADP+ <=> L-Aspartate 4-semialdehyde + NADPH + H+ (R01775, EC 1.1.1.3). Catalysed by bifunctional aspartokinase / homoserine dehydrogenase 1: thrA; bifunctional aspartokinase / homoserine dehydrogenase 2: LTQ54_09960.

## Modules complete in this genome
- Lysine biosynthesis, succinyl-DAP pathway, aspartate => lysine (M00016)
